Organism: Quercus lobata
Source: MapMan bin assignment (PLAZA 5.0)

Genes assigned to this bin (1):
- LOC115963909 (CMP-sialic acid transporter 2-like)

MapMan bin: Solute transport > carrier-mediated transport > DMT superfamily > NST-TPT group > nucleotide sugar transporter (UTR6)
Identifier: 24.2.1.1.6
Parent bin: Solute transport > carrier-mediated transport > DMT superfamily > NST-TPT group
